UMP biosynthesis via salvage pathway in Francisella opportunistica

Class: Pyrimidine metabolism. Proteins placed by automatic annotation (unreviewed entries).

Sub-pathway: UMP from uridine
Step 1 of 1: uridine/cytidine kinase (EC 2.7.1.48). Genes: CGC43_02660 (A0A345JQF8)
  uridine + ATP = UMP + ADP + H(+) [RHEA:16825]
  cytidine + ATP = CMP + ADP + H(+) [RHEA:24674]
